L-kynurenine degradation in Myroides pelagicus

Class: Amino-acid degradation. Proteins placed by automatic annotation (unreviewed entries).

Sub-pathway: L-alanine and anthranilate from L-kynurenine
Step 1 of 1: kynureninase (EC 3.7.1.3). Genes: kynU (GJV77_09360, A0A7K1GMN3)
  L-kynurenine + H2O = anthranilate + L-alanine + H(+) [RHEA:16813]
  3-hydroxy-L-kynurenine + H2O = 3-hydroxyanthranilate + L-alanine + H(+) [RHEA:25143]
